Cell Envelope Biosynthesis in Caloramator mitchellensis VF08
Subsystem of EMBL GEMs Caloramator mitchellensis VF08, a genome-scale metabolic model of Caloramator mitchellensis VF08. It holds 92 reactions and 29 genes.
The model file names no subsystems; reactions are grouped by the subsystem or pathway that their identifiers have in BiGG, VMH, KEGG or MetaCyc, so a group may be only a fragment of its pathway.

1. 3-oxoacyl-[acyl-carrier-protein] reductase (n-C4:0), EC 1.1.1.100
   Acetoacetyl-ACP + H+ + NADPH <-> (3R)-3-Hydroxyacyl-[acyl-carrier protein] + NADP+  (cytosol)
   Genes: WP_057975871.1

2. 3-hydroxyacyl-[acyl-carrier-protein] dehydratase (n-C4:0), EC 4.2.1.58
   (3R)-3-Hydroxyacyl-[acyl-carrier protein] -> But-2-enoyl-[acyl-carrier protein] + H2O  (cytosol)
   Genes: WP_057975877.1

3. Enoyl-[acyl-carrier-protein] reductase (NADH) (n-C4:0), EC 2.3.1.-
   But-2-enoyl-[acyl-carrier protein] + H+ + NADH -> Butyryl-ACP (n-C4:0ACP) + NAD+  (cytosol)
   Genes: WP_057975867.1

4. 3-oxoacyl-[acyl-carrier-protein] synthase (n-C6:0), EC 2.3.1.86
   Butyryl-ACP (n-C4:0ACP) + H+ + Malonyl-[acyl-carrier protein] -> 3-Oxohexanoyl-[acyl-carrier protein] + Acyl carrier protein + CO2  (cytosol)
   Genes: WP_057975873.1

5. 3-oxoacyl-[acyl-carrier-protein] reductase (n-C6:0), EC 2.3.1.86
   3-Oxohexanoyl-[acyl-carrier protein] + H+ + NADPH <-> (R)-3-Hydroxyhexanoyl-[acyl-carrier protein] + NADP+  (cytosol)
   Genes: WP_057975871.1

6. 3-hydroxyacyl-[acyl-carrier-protein] dehydratase (n-C6:0), EC 4.2.1.59
   (R)-3-Hydroxyhexanoyl-[acyl-carrier protein] -> H2O + Trans-Hex-2-enoyl-[acyl-carrier protein]  (cytosol)
   Genes: WP_057975877.1

7. Enoyl-[acyl-carrier-protein] reductase (NADH) (n-C6:0), EC 2.3.1.-
   H+ + NADH + Trans-Hex-2-enoyl-[acyl-carrier protein] -> Hexanoyl-ACP (n-C6:0ACP) + NAD+  (cytosol)
   Genes: WP_057975867.1

8. 3-oxoacyl-[acyl-carrier-protein] synthase (n-C8:0), EC 2.3.1.86
   H+ + Hexanoyl-ACP (n-C6:0ACP) + Malonyl-[acyl-carrier protein] -> 3-Oxooctanoyl-[acyl-carrier protein] + Acyl carrier protein + CO2  (cytosol)
   Genes: WP_057975873.1

9. 3-oxoacyl-[acyl-carrier-protein] reductase (n-C8:0), EC 2.3.1.86
   3-Oxooctanoyl-[acyl-carrier protein] + H+ + NADPH <-> (R)-3-Hydroxyoctanoyl-[acyl-carrier protein] + NADP+  (cytosol)
   Genes: WP_057975871.1

10. 3-hydroxyacyl-[acyl-carrier-protein] dehydratase (n-C8:0), EC 4.2.1.59
   (R)-3-Hydroxyoctanoyl-[acyl-carrier protein] -> H2O + Trans-Oct-2-enoyl-[acyl-carrier protein]  (cytosol)
   Genes: WP_057975877.1

11. Enoyl-[acyl-carrier-protein] reductase (NADH) (n-C8:0), EC 2.3.1.-
   H+ + NADH + Trans-Oct-2-enoyl-[acyl-carrier protein] -> NAD+ + Octanoyl-ACP (n-C8:0ACP)  (cytosol)
   Genes: WP_057975867.1

12. 3-oxoacyl-[acyl-carrier-protein] synthase (n-C10:0), EC 2.3.1.86
   H+ + Malonyl-[acyl-carrier protein] + Octanoyl-ACP (n-C8:0ACP) -> 3-Oxodecanoyl-[acyl-carrier protein] + Acyl carrier protein + CO2  (cytosol)
   Genes: WP_057975873.1

13. 3-oxoacyl-[acyl-carrier-protein] reductase (n-C10:0), EC 2.3.1.86
   3-Oxodecanoyl-[acyl-carrier protein] + H+ + NADPH <-> (R)-3-Hydroxydecanoyl-[acyl-carrier protein] + NADP+  (cytosol)
   Genes: WP_057975871.1

14. 3-hydroxyacyl-[acyl-carrier-protein] dehydratase (n-C10:0), EC 4.2.1.59
   (R)-3-Hydroxydecanoyl-[acyl-carrier protein] -> H2O + Trans-Dec-2-enoyl-[acyl-carrier protein]  (cytosol)
   Genes: WP_057975877.1

15. Enoyl-[acyl-carrier-protein] reductase (NADH) (n-C10:0), EC 2.3.1.-
   H+ + NADH + Trans-Dec-2-enoyl-[acyl-carrier protein] -> Decanoyl-ACP (n-C10:0ACP) + NAD+  (cytosol)
   Genes: WP_057975867.1

16. 3-oxoacyl-[acyl-carrier-protein] synthase (n-C12:0), EC 2.3.1.86
   Decanoyl-ACP (n-C10:0ACP) + H+ + Malonyl-[acyl-carrier protein] -> 3-Oxododecanoyl-[acyl-carrier protein] + Acyl carrier protein + CO2  (cytosol)
   Genes: WP_057975873.1

17. 3-oxoacyl-[acyl-carrier-protein] reductase (n-C12:0), EC 2.3.1.86
   3-Oxododecanoyl-[acyl-carrier protein] + H+ + NADPH <-> (R)-3-Hydroxydodecanoyl-[acyl-carrier protein] + NADP+  (cytosol)
   Genes: WP_057975871.1

18. 3-hydroxyacyl-[acyl-carrier-protein] dehydratase (n-C12:0), EC 4.2.1.59
   (R)-3-Hydroxydodecanoyl-[acyl-carrier protein] -> H2O + Trans-Dodec-2-enoyl-[acyl-carrier protein]  (cytosol)
   Genes: WP_057975877.1

19. Enoyl-[acyl-carrier-protein] reductase (NADH) (n-C12:0), EC 2.3.1.-
   H+ + NADH + Trans-Dodec-2-enoyl-[acyl-carrier protein] -> Dodecanoyl-ACP (n-C12:0ACP) + NAD+  (cytosol)
   Genes: WP_057975867.1

20. 3-oxoacyl-[acyl-carrier-protein] synthase (n-C14:0), EC 2.3.1.86
   Dodecanoyl-ACP (n-C12:0ACP) + H+ + Malonyl-[acyl-carrier protein] -> 3-Oxotetradecanoyl-[acyl-carrier protein] + Acyl carrier protein + CO2  (cytosol)
   Genes: WP_057975873.1

21. 3-oxoacyl-[acyl-carrier-protein] reductase (n-C14:0), EC 2.3.1.86
   3-Oxotetradecanoyl-[acyl-carrier protein] + H+ + NADPH <-> (R)-3-Hydroxytetradecanoyl-[acyl-carrier protein] + NADP+  (cytosol)
   Genes: WP_057975871.1

22. 3-hydroxyacyl-[acyl-carrier-protein] dehydratase (n-C14:0), EC 4.2.1.59
   (R)-3-Hydroxytetradecanoyl-[acyl-carrier protein] -> H2O + Trans-Tetradec-2-enoyl-[acyl-carrier protein]  (cytosol)
   Genes: WP_057975877.1

23. Enoyl-[acyl-carrier-protein] reductase (NADH) (n-C14:0), EC 2.3.1.-
   H+ + NADH + Trans-Tetradec-2-enoyl-[acyl-carrier protein] -> Myristoyl-ACP (n-C14:0ACP) + NAD+  (cytosol)
   Genes: WP_057975867.1

24. 3-oxoacyl-[acyl-carrier-protein] synthase (n-C16:0), EC 2.3.1.86
   H+ + Malonyl-[acyl-carrier protein] + Myristoyl-ACP (n-C14:0ACP) -> 3-Oxohexadecanoyl-[acyl-carrier protein] + Acyl carrier protein + CO2  (cytosol)
   Genes: WP_057975873.1

25. 3-oxoacyl-[acyl-carrier-protein] reductase (n-C16:0), EC 2.3.1.86
   3-Oxohexadecanoyl-[acyl-carrier protein] + H+ + NADPH <-> R-3-hydroxypalmitoyl-[acyl-carrier protein] + NADP+  (cytosol)
   Genes: WP_057975871.1

26. 3-hydroxyacyl-[acyl-carrier-protein] dehydratase (n-C16:0), EC 4.2.1.59
   R-3-hydroxypalmitoyl-[acyl-carrier protein] -> H2O + Trans-Hexadec-2-enoyl-[acyl-carrier protein]  (cytosol)
   Genes: WP_057975877.1

27. Enoyl-[acyl-carrier-protein] reductase (NADH) (n-C16:0), EC 1.3.1.9
   H+ + NADH + Trans-Hexadec-2-enoyl-[acyl-carrier protein] -> NAD+ + Palmitoyl-ACP (n-C16:0ACP)  (cytosol)
   Genes: WP_057975867.1

28. 3-oxoacyl-[acyl-carrier-protein] synthase (n-C18:0), EC 2.3.1.41
   H+ + Malonyl-[acyl-carrier protein] + Palmitoyl-ACP (n-C16:0ACP) -> 3-Oxooctadecanoyl-[acyl-carrier protein] + Acyl carrier protein + CO2  (cytosol)
   Genes: WP_057975873.1

29. 3-oxoacyl-[acyl-carrier-protein] reductase (n-C18:0), EC 1.1.1.100
   3-Oxooctadecanoyl-[acyl-carrier protein] + H+ + NADPH <-> (R)-3-Hydroxyoctadecanoyl-[acyl-carrier protein] + NADP+  (cytosol)
   Genes: WP_057975871.1

30. 3-hydroxyacyl-[acyl-carrier-protein] dehydratase (n-C18:0), EC 4.2.1.61
   (R)-3-Hydroxyoctadecanoyl-[acyl-carrier protein] -> H2O + Trans-octadec-2-enoyl-[acyl-carrier protein]  (cytosol)
   Genes: WP_057975877.1

31. Enoyl-[acyl-carrier-protein] reductase (NADH) (n-C18:0), EC 1.3.1.9
   H+ + NADH + Trans-octadec-2-enoyl-[acyl-carrier protein] -> NAD+ + Octadecanoyl-ACP (n-C18:0ACP)  (cytosol)
   Genes: WP_057975867.1

32. Acyl-[acyl-carrier-protein] synthetase (n-C14:0), EC 6.2.1.20
   Acyl carrier protein + ATP + Tetradecanoate (n-C14:0) -> AMP + Myristoyl-ACP (n-C14:0ACP) + Diphosphate  (cytosol)

33. Acyl-[acyl-carrier-protein] synthetase  (n-C16:0), EC 6.2.1.20
   Acyl carrier protein + ATP + Hexadecanoate (n-C16:0) -> AMP + Palmitoyl-ACP (n-C16:0ACP) + Diphosphate  (cytosol)

34. Acyl-[acyl-carrier-protein] synthetase  (n-C16:1)
   Acyl carrier protein + ATP + Hexadecenoate (n-C16:1) -> AMP + Cis-hexadec-9-enoyl-[acyl-carrier protein] (n-C16:1) + Diphosphate  (cytosol)

35. 3-oxoacyl-[acyl-carrier-protein] synthase (n-C18:1), EC 2.3.1.179
   H+ + Cis-hexadec-9-enoyl-[acyl-carrier protein] (n-C16:1) + Malonyl-[acyl-carrier protein] -> 3-oxo-cis-vacc-11-enoyl-[acyl-carrier protein] + Acyl carrier protein + CO2  (cytosol)
   Genes: WP_057975873.1

36. 3-oxoacyl-[acyl-carrier-protein] reductase (n-C18:1), EC 1.1.1.100
   3-oxo-cis-vacc-11-enoyl-[acyl-carrier protein] + H+ + NADPH -> (R)-3-hydroxy-cis-vacc-11-enoyl-[acyl-carrier protein] + NADP+  (cytosol)
   Genes: WP_057975871.1

37. 3-hydroxyacyl-[acyl-carrier-protein] dehydratase (n-C18:1), EC 4.2.1.61
   (R)-3-hydroxy-cis-vacc-11-enoyl-[acyl-carrier protein] -> H2O + Trans-3-cis-11-vacceoyl-[acyl-carrier protein]  (cytosol)
   Genes: WP_057975877.1

38. Enoyl-[acyl-carrier-protein] reductase (NADH) (n-C18:1), EC 1.3.1.9
   H+ + NADH + Trans-3-cis-11-vacceoyl-[acyl-carrier protein] -> NAD+ + Cis-octadec-11-enoyl-[acyl-carrier protein] (n-C18:1)  (cytosol)
   Genes: WP_057975867.1

39. Acyl-[acyl-carrier-protein] synthetase  (n-C18:1)
   Acyl carrier protein + ATP + Octadecenoate (n-C18:1) -> AMP + Cis-octadec-11-enoyl-[acyl-carrier protein] (n-C18:1) + Diphosphate  (cytosol)

40. Acyl-[acyl-carrier-protein] synthetase  (n-C18:0), EC 6.2.1.20
   Acyl carrier protein + ATP + Octadecanoate (n-C18:0) -> AMP + Octadecanoyl-ACP (n-C18:0ACP) + Diphosphate  (cytosol)

41. Acyl-[acyl-carrier-protein] synthetase  (n-C12:0), EC 6.2.1.
   Acyl carrier protein + ATP + Dodecanoate (n-C12:0) -> AMP + Dodecanoyl-ACP (n-C12:0ACP) + Diphosphate  (cytosol)

42. Trans-2-decenoyl-ACP isomerase
   Trans-Dec-2-enoyl-[acyl-carrier protein] <-> Cis-dec-3-enoyl-[acyl-carrier protein] (n-C10:1)  (cytosol)

43. 3-oxoacyl-[acyl-carrier-protein] synthase (n-C12:1), EC 2.3.1.41
   Cis-dec-3-enoyl-[acyl-carrier protein] (n-C10:1) + H+ + Malonyl-[acyl-carrier protein] -> 3-oxo-cis-dodec-5-enoyl-[acyl-carrier protein] + Acyl carrier protein + CO2  (cytosol)
   Genes: WP_057975873.1

44. 3-oxoacyl-[acyl-carrier-protein] reductase (n-C12:1), EC 1.1.1.100
   3-oxo-cis-dodec-5-enoyl-[acyl-carrier protein] + H+ + NADPH -> (R)-3-hydroxy-cis-dodec-5-enoyl-[acyl-carrier protein] + NADP+  (cytosol)
   Genes: WP_057975871.1

45. 3-hydroxyacyl-[acyl-carrier-protein] dehydratase (n-C12:1), EC 4.2.1.61
   (R)-3-hydroxy-cis-dodec-5-enoyl-[acyl-carrier protein] -> H2O + Trans-3-cis-5-dodecenoyl-[acyl-carrier protein]  (cytosol)
   Genes: WP_057975877.1

46. Enoyl-[acyl-carrier-protein] reductase (NADH) (n-C12:1), EC 1.3.1.9
   H+ + NADH + Trans-3-cis-5-dodecenoyl-[acyl-carrier protein] -> Cis-dodec-5-enoyl-[acyl-carrier protein] (n-C12:1) + NAD+  (cytosol)
   Genes: WP_057975867.1

47. 3-oxoacyl-[acyl-carrier-protein] synthase (n-C14:1), EC 2.3.1.41
   Cis-dodec-5-enoyl-[acyl-carrier protein] (n-C12:1) + H+ + Malonyl-[acyl-carrier protein] -> 3-oxo-cis-myristol-7-eoyl-[acyl-carrier protein] + Acyl carrier protein + CO2  (cytosol)
   Genes: WP_057975873.1

48. 3-oxoacyl-[acyl-carrier-protein] reductase (n-C14:1), EC 1.1.1.100
   3-oxo-cis-myristol-7-eoyl-[acyl-carrier protein] + H+ + NADPH -> (R)-3-hydroxy-cis-myristol-7-eoyl-[acyl-carrier protein] + NADP+  (cytosol)
   Genes: WP_057975871.1

49. 3-hydroxyacyl-[acyl-carrier-protein] dehydratase (n-C14:1), EC 4.2.1.61
   (R)-3-hydroxy-cis-myristol-7-eoyl-[acyl-carrier protein] -> H2O + Trans-3-cis-7-myristoleoyl-[acyl-carrier protein]  (cytosol)
   Genes: WP_057975877.1

50. Enoyl-[acyl-carrier-protein] reductase (NADH) (n-C14:1), EC 1.3.1.9
   H+ + NADH + Trans-3-cis-7-myristoleoyl-[acyl-carrier protein] -> NAD+ + Cis-tetradec-7-enoyl-[acyl-carrier protein] (n-C14:1)  (cytosol)
   Genes: WP_057975867.1

51. 3-oxoacyl-[acyl-carrier-protein] synthase (n-C16:1), EC 2.3.1.41
   H+ + Malonyl-[acyl-carrier protein] + Cis-tetradec-7-enoyl-[acyl-carrier protein] (n-C14:1) -> 3-oxo-cis-palm-9-eoyl-[acyl-carrier protein] + Acyl carrier protein + CO2  (cytosol)
   Genes: WP_057975873.1

52. 3-oxoacyl-[acyl-carrier-protein] reductase (n-C16:1), EC 1.1.1.100
   3-oxo-cis-palm-9-eoyl-[acyl-carrier protein] + H+ + NADPH -> (R)-3-hydroxy-cis-palm-9-eoyl-[acyl-carrier protein] + NADP+  (cytosol)
   Genes: WP_057975871.1

53. 3-hydroxyacyl-[acyl-carrier-protein] dehydratase (n-C16:1), EC 4.2.1.61
   (R)-3-hydroxy-cis-palm-9-eoyl-[acyl-carrier protein] -> H2O + Trans-3-cis-9-palmitoleoyl-[acyl-carrier protein]  (cytosol)
   Genes: WP_057975877.1

54. Enoyl-[acyl-carrier-protein] reductase (NADH) (n-C16:1), EC 1.3.1.9
   H+ + NADH + Trans-3-cis-9-palmitoleoyl-[acyl-carrier protein] -> Cis-hexadec-9-enoyl-[acyl-carrier protein] (n-C16:1) + NAD+  (cytosol)
   Genes: WP_057975867.1

55. D-alanine-D-alanine ligase (reversible), EC 6.3.2.4
   2 D-Alanine + ATP <-> ADP + D-Alanyl-D-alanine + H+ + Phosphate  (cytosol)
   Genes: WP_057976004.1

56. UDP-N-acetylmuramoyl-L-alanyl-D-glutamyl-meso-2,6-diaminopimeloyl-D-alanyl-D-alanine synthetase, EC 6.3.2.10
   D-Alanyl-D-alanine + ATP + UDP-N-acetylmuramoyl-L-alanyl-D-gamma-glutamyl-meso-2,6-diaminopimelate -> ADP + H+ + Phosphate + UDP-N-acetylmuramoyl-L-alanyl-D-glutamyl-meso-2,6-diaminopimeloyl-D-alanyl-D-alanine  (cytosol)
   Genes: WP_057976455.1

57. Phospho-N-acetylmuramoyl-pentapeptide-transferase (meso-2,6-diaminopimelate), EC 2.7.8.13
   Undecaprenyl phosphate + UDP-N-acetylmuramoyl-L-alanyl-D-glutamyl-meso-2,6-diaminopimeloyl-D-alanyl-D-alanine -> Undecaprenyl-diphospho-N-acetylmuramoyl-L-alanyl-D-glutamyl-meso-2,6-diaminopimeloyl-D-alanyl-D-alanine + UMP  (cytosol)
   Genes: WP_057978833.1

58. UDP-N-acetylglucosamine-N-acetylmuramyl-(pentapeptide)pyrophosphoryl-undecaprenol N-acetylglucosamine transferase, EC 2.4.1.227
   UDP-N-acetyl-D-glucosamine + Undecaprenyl-diphospho-N-acetylmuramoyl-L-alanyl-D-glutamyl-meso-2,6-diaminopimeloyl-D-alanyl-D-alanine -> H+ + Undecaprenyl-diphospho-N-acetylmuramoyl-(N-acetylglucosamine)-L-ala-D-glu-meso-2,6-diaminopimeloyl-D-ala-D-ala + UDP  (cytosol)
   Genes: WP_057978829.1 or WP_083490304.1

59. PBP substrate translocator
   Undecaprenyl-diphospho-N-acetylmuramoyl-(N-acetylglucosamine)-L-ala-D-glu-meso-2,6-diaminopimeloyl-D-ala-D-ala [cytosol] <-> Undecaprenyl-diphospho-N-acetylmuramoyl-(N-acetylglucosamine)-L-ala-D-glu-meso-2,6-diaminopimeloyl-D-ala-D-ala [extracellular space]
   Genes: WP_057978825.1

60. Murein polymerizing transglycosylase 2 (three linked units)
   Two linked disacharide pentapeptide murein units (uncrosslinked, middle of chain) + Undecaprenyl-diphospho-N-acetylmuramoyl-(N-acetylglucosamine)-L-ala-D-glu-meso-2,6-diaminopimeloyl-D-ala-D-ala -> H+ + Three linked disacharide pentapeptide murein units (uncrosslinked, middle of chain) + Undecaprenyl diphosphate  (extracellular space)
   Genes: WP_057977379.1

61. Murein crosslinking transpeptidase 1A:(A2pm->D-ala) (periplasm)
   Three linked disacharide pentapeptide murein units (uncrosslinked, middle of chain) -> 2 D-Alanine + Three disacharide linked murein units (pentapeptide crosslinked tetrapeptide (A2pm->D-ala) tetrapeptide corsslinked tetrapeptide (A2pm->D-ala)) (middle of chain)  (extracellular space)
   Genes: WP_057976406.1 or WP_057977379.1

62. Murein D,D-carboxypeptidase (murein5px4px4p) (periplasm), EC 3.4.16.4
   H2O + Three disacharide linked murein units (pentapeptide crosslinked tetrapeptide (A2pm->D-ala) tetrapeptide corsslinked tetrapeptide (A2pm->D-ala)) (middle of chain) -> D-Alanine + Three disacharide linked murein units (tetrapeptide crosslinked tetrapeptide (A2pm->D-ala) & tetrapeptide corsslinked tetrapeptide (A2pm->D-ala)) (middle of chain)  (extracellular space)
   Genes: WP_057978328.1

63. Undecaprenyl-diphosphatase (periplasm)
   H2O + Undecaprenyl diphosphate -> H+ + Phosphate + Undecaprenyl phosphate  (extracellular space)
   Genes: WP_057976996.1

64. Murein polymerizing transglycosylase
   2 Undecaprenyl-diphospho-N-acetylmuramoyl-(N-acetylglucosamine)-L-ala-D-glu-meso-2,6-diaminopimeloyl-D-ala-D-ala -> 2 H+ + Two linked disacharide pentapeptide murein units (uncrosslinked, middle of chain) + 2 Undecaprenyl diphosphate  (extracellular space)
   Genes: WP_057977379.1

65. Murein crosslinking transpeptidase 1A:(A2pm->D-ala) (periplasm)
   Two linked disacharide pentapeptide murein units (uncrosslinked, middle of chain) -> D-Alanine + Two disacharide linked murein units, pentapeptide crosslinked tetrapeptide (A2pm->D-ala) (middle of chain)  (extracellular space)
   Genes: WP_057976406.1 or WP_057977379.1

66. Murein D,D-carboxypeptidase (murein5px4p) (periplasm), EC 3.4.16.4
   H2O + Two disacharide linked murein units, pentapeptide crosslinked tetrapeptide (A2pm->D-ala) (middle of chain) -> D-Alanine + Two disacharide linked murein units, tetrapeptide corsslinked tetrapeptide (A2pm->D-ala) (middle of chain)  (extracellular space)
   Genes: WP_057978328.1

67. Murein crosslinking transpeptidase 1B:(A2pm->A2pm) (periplasm)
   Two linked disacharide pentapeptide murein units (uncrosslinked, middle of chain) -> D-Alanyl-D-alanine + Two disacharide linked murein units, pentapeptide corsslinked tripeptide (A2pm->A2pm) (middle of chain)  (extracellular space)
   Genes: WP_057977379.1

68. Murein D,D-carboxypeptidase (murein5p5p) (periplasm), EC 3.4.16.4
   H2O + Two linked disacharide pentapeptide murein units (uncrosslinked, middle of chain) -> D-Alanine + Two linked disacharide pentapeptide and tetrapeptide murein units (uncrosslinked, middle of chain)  (extracellular space)
   Genes: WP_057978328.1

69. Murein D,D-carboxypeptidase (murein5p4p) (periplasm), EC 3.4.16.4
   H2O + Two linked disacharide pentapeptide and tetrapeptide murein units (uncrosslinked, middle of chain) -> D-Alanine + Two linked disacharide tetrapeptide murein units (uncrosslinked, middle of chain)  (extracellular space)
   Genes: WP_057978328.1

70. Ethanolamine ammonia-lyase, EC 4.3.1.7
   Ethanolamine -> Acetaldehyde + Ammonium  (cytosol)
   Genes: WP_057979023.1 and WP_057979025.1

71. Fatty-acid-CoA thioesterase (hexanoate)
   H2O + Hexanoyl-CoA (n-C6:0CoA) -> CoA + H+ + Hexanoate (n-C6:0)  (cytosol)

72. Fatty-acid-CoA ligase (tetradecenoate transport via vectoral Co-A coupling)
   ATP [cytosol] + CoA [cytosol] + H+ [periplasm] + Tetradecenoate (n-C14:1) [periplasm] -> AMP [cytosol] + H+ [cytosol] + Diphosphate [cytosol] + Tetradecenoyl-CoA (n-C14:1CoA) [cytosol]

73. Fatty-acid-CoA thioesterase (tetradecenoate)
   H2O + Tetradecenoyl-CoA (n-C14:1CoA) -> CoA + H+ + Tetradecenoate (n-C14:1)  (cytosol)

74. Fatty-acid-CoA ligase (hexadecenoate transport via vectoral Co-A coupling)
   ATP [cytosol] + CoA [cytosol] + H+ [periplasm] + Hexadecenoate (n-C16:1) [periplasm] -> AMP [cytosol] + H+ [cytosol] + Hexadecenoyl-CoA (n-C16:1CoA) [cytosol] + Diphosphate [cytosol]

75. Fatty-acid-CoA thioesterase (hexadecenoate)
   H2O + Hexadecenoyl-CoA (n-C16:1CoA) -> CoA + H+ + Hexadecenoate (n-C16:1)  (cytosol)

76. Fatty-acid-CoA ligase (octadecenoate transport via vectoral Co-A coupling)
   ATP [cytosol] + CoA [cytosol] + H+ [periplasm] + Octadecenoate (n-C18:1) [periplasm] -> AMP [cytosol] + H+ [cytosol] + Octadecenoyl-CoA (n-C18:1CoA) [cytosol] + Diphosphate [cytosol]

77. Glucosamine-1-phosphate N-acetyltransferase, EC 2.3.1.157
   Acetyl-CoA + D-Glucosamine 1-phosphate -> N-Acetyl-D-glucosamine 1-phosphate + CoA + H+  (cytosol)
   Genes: WP_057978603.1

78. UDP-N-acetylglucosamine diphosphorylase, EC 2.7.7.23
   N-Acetyl-D-glucosamine 1-phosphate + H+ + UTP -> Diphosphate + UDP-N-acetyl-D-glucosamine  (cytosol)
   Genes: WP_057978603.1

79. UDP-N-acetylglucosamine 1-carboxyvinyltransferase, EC 2.5.1.7
   Phosphoenolpyruvate + UDP-N-acetyl-D-glucosamine -> Phosphate + UDP-N-acetyl-3-O-(1-carboxyvinyl)-D-glucosamine  (cytosol)
   Genes: WP_057976841.1 or WP_057979244.1

80. UDP-N-acetylenolpyruvoylglucosamine reductase, EC 1.3.1.98
   H+ + NADPH + UDP-N-acetyl-3-O-(1-carboxyvinyl)-D-glucosamine -> NADP+ + UDP-N-acetylmuramate  (cytosol)
   Genes: WP_057977562.1

81. UDP-N-acetylmuramoyl-L-alanine synthetase, EC 6.3.2.8
   L-Alanine + ATP + UDP-N-acetylmuramate -> ADP + H+ + Phosphate + UDP-N-acetylmuramoyl-L-alanine  (cytosol)
   Genes: WP_057978609.1

82. UDP-N-acetylmuramoyl-L-alanyl-D-glutamate synthetase, EC 6.3.2.9
   ATP + D-Glutamate + UDP-N-acetylmuramoyl-L-alanine -> ADP + H+ + Phosphate + UDP-N-acetylmuramoyl-L-alanyl-D-glutamate  (cytosol)
   Genes: WP_057979685.1

83. UDP-N-acetylmuramoyl-L-alanyl-D-glutamyl-meso-2,6-diaminopimelate synthetase, EC 6.3.2.13
   Meso-2,6-Diaminoheptanedioate + ATP + UDP-N-acetylmuramoyl-L-alanyl-D-glutamate -> ADP + H+ + Phosphate + UDP-N-acetylmuramoyl-L-alanyl-D-gamma-glutamyl-meso-2,6-diaminopimelate  (cytosol)
   Genes: WP_057978835.1

84. UTP-glucose-1-phosphate uridylyltransferase (irreversible), EC 2.7.7.9
   D-Glucose 1-phosphate + H+ + UTP -> Diphosphate + UDPglucose  (cytosol)
   Genes: WP_057977271.1

85. UDPglucose 6-dehydrogenase, EC 1.1.1.22
   H2O + 2 NAD+ + UDPglucose -> 3 H+ + 2 NADH + UDP-D-glucuronate  (cytosol)
   Genes: WP_057977289.1

86. Glutamine-fructose-6-phosphate transaminase, EC 2.6.1.16
   D-Fructose 6-phosphate + L-Glutamine -> D-Glucosamine 6-phosphate + L-Glutamate  (cytosol)
   Genes: WP_057977678.1

87. Phosphoglucosamine mutase, EC 5.4.2.10
   D-Glucosamine 1-phosphate <-> D-Glucosamine 6-phosphate  (cytosol)
   Genes: WP_057977680.1

88. Glutamate racemase, EC 5.1.1.3
   D-Glutamate <-> L-Glutamate  (cytosol)
   Genes: WP_057977057.1

89. Murein D,D-carboxypeptidase (murein5p3p) (periplasm), EC 3.4.16.4
   H2O + Two linked disacharide pentapeptide and tripeptide murein units (uncrosslinked, middle of chain) -> D-Alanine + Two linked disacharide tetrapeptide and tripeptide murein units (uncrosslinked, middle of chain)  (extracellular space)
   Genes: WP_057978328.1

90. Undecaprenyl-diphosphatase
   H2O + Undecaprenyl diphosphate -> H+ + Phosphate + Undecaprenyl phosphate  (cytosol)
   Genes: WP_057976996.1

91. GDP-mannose phyrophosphatase, EC 3.6.1.21
   GDP-D-mannose + H2O -> GMP + 2 H+ + D-Mannose 1-phosphate  (cytosol)

92. Mannose-1-phosphate guanylyltransferase (GDP), EC 2.7.7.22
   GDP + H+ + D-Mannose 1-phosphate -> GDP-D-mannose + Phosphate  (cytosol)
   Genes: WP_057976979.1

Genes: WP_057975877.1, WP_057975871.1, WP_057975873.1, WP_057976004.1, WP_057975867.1, WP_057979023.1, WP_057979025.1, WP_057978603.1, WP_057977271.1, WP_057977678.1, WP_057977057.1, WP_057976979.1, WP_057976406.1, WP_057977379.1, WP_057978328.1, WP_057978833.1, WP_057977680.1, WP_057978835.1, WP_057978825.1, WP_057976841.1, WP_057979244.1, WP_057978829.1, WP_083490304.1, WP_057979685.1, WP_057978609.1, WP_057977562.1, WP_057976996.1, WP_057977289.1, WP_057976455.1